AMP biosynthesis via de novo pathway in Streptomyces antimycoticus

Class: Purine metabolism. Proteins placed by automatic annotation (unreviewed entries).

Sub-pathway: AMP from IMP
Step 1 of 2: adenylosuccinate synthase (EC 6.3.4.4). Genes: purA (SANT12839_051670, A0A4D4K5N9)
  IMP + L-aspartate + GTP = N(6)-(1,2-dicarboxyethyl)-AMP + GDP + phosphate + 2 H(+) [RHEA:15753]
Step 2 of 2: adenylosuccinate lyase (EC 4.3.2.2). Genes: SANT12839_082440 (A0A4D4KG44)
  (2S)-2-[5-amino-1-(5-phospho-beta-D-ribosyl)imidazole-4-carboxamido]succinate = 5-amino-1-(5-phospho-beta-D-ribosyl)imidazole-4-carboxamide + fumarate [RHEA:23920]
  N(6)-(1,2-dicarboxyethyl)-AMP = fumarate + AMP [RHEA:16853]
